# Monobactam biosynthesis - Propionibacterium acidifaciens
KEGG pathway pacd00261
Organism: Propionibacterium acidifaciens (Prokaryotes > Bacteria > Actinomycetota > Propionibacterium)
Projected from a reference pathway through KEGG orthologs, so not all of it need apply to this organism.
Class: Metabolism > Biosynthesis of other secondary metabolites

[Reactions]
- L-Aspartate => 4-Phospho-L-aspartate. ATP + L-Aspartate <=> ADP + 4-Phospho-L-aspartate (R00480, EC 2.7.2.4). Catalysed by aspartate kinase: EGX94_07940.
- Sulfate => Adenylyl sulfate. ATP + Sulfate <=> Diphosphate + Adenylyl sulfate (R00529, EC 2.7.7.4). Catalysed by sulfate adenylyltransferase subunit 1: EGX94_11530; sulfate adenylyltransferase subunit 2: cysD (EGX94_11535).
- Pyruvate + L-Aspartate 4-semialdehyde => (2S,4S)-4-Hydroxy-2,3,4,5-tetrahydrodipicolinate. L-Aspartate 4-semialdehyde + Pyruvate <=> (2S,4S)-4-Hydroxy-2,3,4,5-tetrahydrodipicolinate + H2O (R10147, EC 4.3.3.7). Catalysed by 4-hydroxy-tetrahydrodipicolinate synthase: dapA (EGX94_03225), EGX94_05480, dapA (EGX94_12150).
- (2S,4S)-4-Hydroxy-2,3,4,5-tetrahydrodipicolinate => 2,3,4,5-Tetrahydrodipicolinate. 2,3,4,5-Tetrahydrodipicolinate + NAD+ + H2O <=> (2S,4S)-4-Hydroxy-2,3,4,5-tetrahydrodipicolinate + NADH + H+ (R04198, EC 1.17.1.8). Catalysed by 4-hydroxy-tetrahydrodipicolinate reductase: EGX94_10485.
- (2S,4S)-4-Hydroxy-2,3,4,5-tetrahydrodipicolinate => 2,3,4,5-Tetrahydrodipicolinate. 2,3,4,5-Tetrahydrodipicolinate + NADP+ + H2O <=> (2S,4S)-4-Hydroxy-2,3,4,5-tetrahydrodipicolinate + NADPH + H+ (R04199, EC 1.17.1.8). Catalysed by 4-hydroxy-tetrahydrodipicolinate reductase: EGX94_10485.

[Other genes on the map]
- EGX94_08465: aspartate-semialdehyde dehydrogenase [K00133; EC 1.2.1.11]
